Peptidoglycan biosynthesis in Miniimonas arenae

Class: Cell wall biogenesis. Proteins placed by automatic annotation (unreviewed entries).

Member: D-alanine--D-alanine ligase (EC 6.3.2.4). Genes: ddl (FH969_08590, A0A5C5BDL3), ddl (FH969_08365, A0A5C5BDQ6)
  2 D-alanine + ATP = D-alanyl-D-alanine + ADP + phosphate + H(+) [RHEA:11224]
Member: UDP-N-acetylmuramate dehydrogenase (EC 1.3.1.98). Genes: murB (FH969_10790, A0A5C5B9N0)
  UDP-N-acetyl-alpha-D-muramate + NADP(+) = UDP-N-acetyl-3-O-(1-carboxyvinyl)-alpha-D-glucosamine + NADPH + H(+) [RHEA:12248]
Member: glutamate racemase (EC 5.1.1.3). Genes: murI (FH969_09915, A0A5C5BB51)
  L-glutamate = D-glutamate [RHEA:12813]
Member: UDP-N-acetylmuramoyl-L-alanine--D-glutamate ligase (EC 6.3.2.9). Genes: murD (FH969_00275, A0A5C5BF46)
  UDP-N-acetyl-alpha-D-muramoyl-L-alanine + D-glutamate + ATP = UDP-N-acetyl-alpha-D-muramoyl-L-alanyl-D-glutamate + ADP + phosphate + H(+) [RHEA:16429]
Member: UDP-N-acetylmuramate--L-alanine ligase (EC 6.3.2.8). Genes: murC (FH969_00260, A0A5C5BGV8)
  UDP-N-acetyl-alpha-D-muramate + L-alanine + ATP = UDP-N-acetyl-alpha-D-muramoyl-L-alanine + ADP + phosphate + H(+) [RHEA:23372]
Member: UDP-N-acetylmuramoyl-tripeptide--D-alanyl-D-alanine ligase (EC 6.3.2.10). Genes: murF (FH969_00285, A0A5C5BHZ2)
  D-alanyl-D-alanine + UDP-N-acetyl-alpha-D-muramoyl-L-alanyl-gamma-D-glutamyl-meso-2,6-diaminopimelate + ATP = UDP-N-acetyl-alpha-D-muramoyl-L-alanyl-gamma-D-glutamyl-meso-2,6-diaminopimeloyl-D-alanyl-D-alanine + ADP + phosphate + H(+) [RHEA:28374]
Member: phospho-N-acetylmuramoyl-pentapeptide-transferase (EC 2.7.8.13). Genes: mraY (FH969_00280, A0A5C5BG33)
  UDP-N-acetyl-alpha-D-muramoyl-L-alanyl-gamma-D-glutamyl-meso-2,6-diaminopimeloyl-D-alanyl-D-alanine + di-trans,octa-cis-undecaprenyl phosphate = di-trans,octa-cis-undecaprenyl diphospho-N-acetyl-alpha-D-muramoyl-L-alanyl-D-glutamyl-meso-2,6-diaminopimeloyl-D-alanyl-D-alanine + UMP [RHEA:28386]
Member: undecaprenyldiphospho-muramoylpentapeptide beta-N-acetylglucosaminyltransferase (EC 2.4.1.227). Genes: murG (FH969_00265, A0A5C5BH75)
  di-trans,octa-cis-undecaprenyl diphospho-N-acetyl-alpha-D-muramoyl-L-alanyl-D-glutamyl-meso-2,6-diaminopimeloyl-D-alanyl-D-alanine + UDP-N-acetyl-alpha-D-glucosamine = di-trans,octa-cis-undecaprenyl diphospho-[N-acetyl-alpha-D-glucosaminyl-(1->4)]-N-acetyl-alpha-D-muramoyl-L-alanyl-D-glutamyl-meso-2,6-diaminopimeloyl-D-alanyl-D-alanine + UDP + H(+) [RHEA:31227]
Other members. Genes: murE (FH969_00290, A0A5C5BG52)
